Chorismate biosynthesis in Oryza sativa

Class: Metabolic intermediate biosynthesis. Proteins placed by automatic annotation (unreviewed entries).

Sub-pathway: chorismate from D-erythrose 4-phosphate and phosphoenolpyruvate
Step 6 of 7: 3-phosphoshikimate 1-carboxyvinyltransferase (EC 2.5.1.19). Genes: Q93VK6
  3-phosphoshikimate + phosphoenolpyruvate = 5-O-(1-carboxyvinyl)-3-phosphoshikimate + phosphate [RHEA:21256]
